Organism: Citrus clementina
Source: MapMan bin assignment (PLAZA 5.0)

Phosphoribosyldiphosphate 5-amidotransferase (3):
- Ciclev10029791m.g
- Ciclev10030299m.g
- LOC18034090 (amidophosphoribosyltransferase, chloroplastic)

Adenylosuccinate synthase (2):
LOC18032015 LOC18044627

Glycinamide synthetase (1):
LOC18041267

Glycinamide transformylase (1):
LOC18051039

Formylglycinamidine synthase (1):
LOC18045461

Aminoimidazole carboxylase (2):
- LOC18040291 (phosphoribosylaminoimidazole carboxylase, chloroplastic)
- LOC18035321 (phosphoribosylaminoimidazole carboxylase, chloroplastic)

N-succinyl 5-aminoimidazole-4-carboxamide synthase (1):
- LOC18041027 (phosphoribosylaminoimidazole-succinocarboxamide synthase, chloroplastic)

Adenylosuccinate lyase (1):
- LOC18045351 (adenylosuccinate lyase)

Bifunctional 5-aminoimidazole-4-carboxamide transformylase and IMP cyclohydrolase (1):
- LOC18051440 (bifunctional purine biosynthesis protein PurH)

MapMan bin: Nucleotide metabolism > purines > ribonucleotide (RN) anabolism
Identifier: 6.1.1
Parent bin: Nucleotide metabolism > purines
Child terms with annotated genes: Nucleotide metabolism > purines > ribonucleotide (RN) anabolism > phosphoribosyldiphosphate 5-amidotransferase (3); Nucleotide metabolism > purines > ribonucleotide (RN) anabolism > adenylosuccinate synthase (2); Nucleotide metabolism > purines > ribonucleotide (RN) anabolism > glycinamide RN synthetase (GARS) (1); Nucleotide metabolism > purines > ribonucleotide (RN) anabolism > glycinamide RN transformylase (1); Nucleotide metabolism > purines > ribonucleotide (RN) anabolism > formylglycinamidine RN synthase (1); Nucleotide metabolism > purines > ribonucleotide (RN) anabolism > aminoimidazole RN carboxylase (2); Nucleotide metabolism > purines > ribonucleotide (RN) anabolism > N-succinyl 5-aminoimidazole-4-carboxamide RN synthase (1); Nucleotide metabolism > purines > ribonucleotide (RN) anabolism > adenylosuccinate lyase (1); Nucleotide metabolism > purines > ribonucleotide (RN) anabolism > bifunctional 5-aminoimidazole-4-carboxamide RN transformylase and IMP cyclohydrolase (1)
